MapMan bin: RNA processing > RNA surveillance > mRNA deadenylation-dependent decay > mRNA deadenylation
Species: Chara braunii
Database: MapMan bin assignment (PLAZA 5.0)
Identifier: 16.4.2.1
Parent bin: RNA processing > RNA surveillance > mRNA deadenylation-dependent decay
Child terms with annotated genes: RNA processing > RNA surveillance > mRNA deadenylation-dependent decay > mRNA deadenylation > CCR4-NOT complex (6)

RNA processing > RNA surveillance > mRNA deadenylation-dependent decay > mRNA deadenylation > CCR4-NOT complex (6):
CBR_g17178, CBR_g32389, CBR_g37673, CBR_g4447, CBR_g48381, CBR_g48494
